Hydrogen sulfide biosynthesis in Pseudomonas vranovensis

Class: Sulfur metabolism. Proteins placed by automatic annotation (unreviewed entries).

Sub-pathway: sulfite from sulfate
Step 1 of 3: sulfate adenylyltransferase (EC 2.7.7.4). Genes: cysN (BHU25_15015, A0A423DJ85), cysD (BHU25_15025, A0A423DJA0)
  sulfate + ATP + H(+) = adenosine 5'-phosphosulfate + diphosphate [RHEA:18133]
Step 2 of 3: adenylyl-sulfate kinase (EC 2.7.1.25). Genes: cysC (BHU25_15810, A0A423DG67)
  adenosine 5'-phosphosulfate + ATP = 3'-phosphoadenylyl sulfate + ADP + H(+) [RHEA:24152]
